RNA processing > RNA modification > tRNA methylation > TRM8-TRM82 tRNA guanosine-methyltransferase complex > component TRM82
Triticum aestivum, MapMan bin assignment (PLAZA 5.0)

Identifier: 16.5.7.3.2
Parent bin: RNA processing > RNA modification > tRNA methylation > TRM8-TRM82 tRNA guanosine-methyltransferase complex

Genes assigned to this bin (3):
- LOC123105006 (tRNA (guanine-N(7)-)-methyltransferase non-catalytic subunit wdr4)
- LOC123113298 (tRNA (guanine-N(7)-)-methyltransferase non-catalytic subunit wdr4)
- LOC123122806 (tRNA (guanine-N(7)-)-methyltransferase non-catalytic subunit wdr4)
